RNA biosynthesis > RNA polymerase II-dependent transcription > transcription co-activation > TFIId complex > component TAF14
Marchantia polymorpha, MapMan bin assignment (MapMan store resource 538)

Identifier: 15.3.4.2.9
Parent bin: RNA biosynthesis > RNA polymerase II-dependent transcription > transcription co-activation > TFIId complex

Genes assigned to this bin (1):
- mapoly0169s0015
